ketoprofen pharmacodynamics pathway
Sus scrofa, Rat Genome Database Pathway Ontology annotations

The pathway of ketoprofen-target interaction and of the biochemical or physiological responses to drug. Ketoprofen is an inhibitor of cyclooxygenase enzymes used in the treatment of inflammation and pain. Genetic variations can cause differences in the response of the organism to the drug.

Identifier: PW:0001971
Parent terms: is a ketoprofen drug pathway
Evidence codes: ISO sequence orthology

Genes annotated directly: ISO from SMPDB (25):
- ALOX5 (arachidonate 5-lipoxygenase)
- PTGIS (prostaglandin I2 synthase)
- PTGS1 (prostaglandin-endoperoxide synthase 1)
- LOC110255237 (cytochrome P450 4F3)
- LOC110261221 (cytochrome P450 2J2)
- PRXL2B (peroxiredoxin like 2B)
- TBXAS1 (thromboxane A synthase 1)
- LTA4H (leukotriene A4 hydrolase)
- ALOX15 (arachidonate 15-lipoxygenase)
- LTC4S (leukotriene C4 synthase)
- ALOX12 (arachidonate 12-lipoxygenase, 12S type)
- PLA2G4B (phospholipase A2 group IVB)
- EPHX2 (epoxide hydrolase 2)
- CYP2U1 (cytochrome P450 family 2 subfamily U member 1)
- LOC110256483 (carbonyl reductase [NADPH] 1-like)
- LOC110259329 (cytochrome P450 4F3)
- PTGES (prostaglandin E synthase)
- AKR1C1 (aldo-keto reductase family 1, member C1)
- ALOX15B (arachidonate 15-lipoxygenase type B)
- ALOX12B (arachidonate 12-lipoxygenase, 12R type)
- CYP2E1 (cytochrome P450 family 2 subfamily E member 1)
- GPX1 (glutathione peroxidase 1)
- PTGS2 (prostaglandin-endoperoxide synthase 2)
- CYP2B6B (cytochrome P450 family 2 subfamily B member 6B)
- PTGDS (prostaglandin D2 synthase)
